2-dehydro-3-deoxy-D-gluconate degradation in Klebsiella pneumoniae subsp. pneumoniae HS11286

Class: Carbohydrate acid metabolism. Proteins placed by automatic annotation (unreviewed entries).

Sub-pathway: D-glyceraldehyde 3-phosphate and pyruvate from 2-dehydro-3-deoxy-D-gluconate
Step 2 of 2: 2-dehydro-3-deoxy-phosphogluconate aldolase (EC 4.1.2.14); 2-dehydro-3-deoxy-phosphogluconate/2-dehydro-3-deoxy-6-phosphogalactonate aldolase (EC 4.1.2.55). Genes: KPHS_33830 (A0A0H3GVF4)
  2-dehydro-3-deoxy-6-phospho-D-gluconate = D-glyceraldehyde 3-phosphate + pyruvate [RHEA:17089]
